One subsystem of EMBL GEMs Aeromonas simiae CIP 107798, a genome-scale metabolic model of Aeromonas simiae CIP 107798: 82 reactions and 93 genes.
The model file names no subsystems; reactions are grouped by the subsystem or pathway that their identifiers have in BiGG, VMH, KEGG or MetaCyc, so a group may be only a fragment of its pathway.

1. 2  hydroxymethyl phenol transport inout via proton symport
   H+ [extracellular space] + 2 Hydroxymethyl phenol [extracellular space] <=> H+ [cytosol] + 2 Hydroxymethyl phenol [cytosol]

2. 2 Phosphoglycolate transport inout via proton symport
   H+ [extracellular space] + 2-Phosphoglycolate [extracellular space] <=> 2-Phosphoglycolate [cytosol] + H+ [cytosol]

3. N-Acetyl-D-glucosamine transport via PEP:Pyr PTS
   Phosphoenolpyruvate [cytosol] + N-Acetyl-D-glucosamine [extracellular space] => N-Acetyl-D-glucosamine 6-phosphate [cytosol] + Pyruvate [cytosol]
   Genes: (WP_042046664.1 and WP_042046667.1 and WP_042048246.1) or (WP_042046664.1 and WP_042046667.1 and WP_042046669.1 and WP_042048103.1)

4. Adenosine transport in via proton symport
   Adenosine [extracellular space] + H+ [extracellular space] => Adenosine [cytosol] + H+ [cytosol]
   Genes: WP_042046166.1 or WP_042048985.1

5. L-alanine transport via ABC system
   ATP [cytosol] + H2O [cytosol] + L-Alanine [extracellular space] => ADP [cytosol] + L-Alanine [cytosol] + H+ [cytosol] + Phosphate [cytosol]
   Genes: WP_042044911.1 and WP_042044912.1 and WP_042044913.1 and WP_042044914.1 and WP_042044918.1

6. L aspartate reversible transport via proton symport
   L-Aspartate [extracellular space] + H+ [extracellular space] <=> L-Aspartate [cytosol] + H+ [cytosol]
   Genes: WP_042048622.1

7. Cadminum transport out via antiport
   Cadmium [cytosol] + H+ [extracellular space] + Potassium [extracellular space] => H+ [cytosol] + Potassium [cytosol] + Cadmium [extracellular space]
   Genes: WP_042045985.1

8. Citrate transport in via Ni complex
   Citrate [extracellular space] + H+ [extracellular space] + Nickel [extracellular space] => Citrate [cytosol] + H+ [cytosol] + Nickel [cytosol]

9. Cobalt (Co+2) transport via diffusion (extracellular to cytoplasm)
   Co2+ [cytosol] <=> Co2+ [extracellular space]
   Genes: WP_042048003.1

10. L-carnitine transport via ABC system
   ATP [cytosol] + H2O [cytosol] + L-Carnitine [extracellular space] => ADP [cytosol] + L-Carnitine [cytosol] + H+ [cytosol] + Phosphate [cytosol]

11. Chromate transport out via proton antiport
   H+ [extracellular space] + Chromate [cytosol] => H+ [cytosol] + Chromate [extracellular space]
   Genes: WP_042046467.1

12. Copper export via ATPase, EC 3.6.3.4
   ATP [cytosol] + Cu2+ [cytosol] + H2O [cytosol] => ADP [cytosol] + H+ [cytosol] + Phosphate [cytosol] + Cu2+ [extracellular space]
   Genes: WP_042047027.1

13. L cystine transport via ABC system
   ATP [cytosol] + H2O [cytosol] + L-Cystathionine [extracellular space] => ADP [cytosol] + L-Cystathionine [cytosol] + H+ [cytosol] + Phosphate [cytosol]

14. Cytidine transport in via proton symport
   Cytidine [extracellular space] + H+ [extracellular space] => Cytidine [cytosol] + H+ [cytosol]
   Genes: WP_042046166.1 or WP_042048985.1

15. D-alanine transport via proton symport
   D-Alanine [extracellular space] + H+ [extracellular space] <=> D-Alanine [cytosol] + H+ [cytosol]
   Genes: WP_042045072.1 or WP_042046329.1

16. Iron (II) transport via ABC system
   ATP [cytosol] + H2O [cytosol] + Fe2+ [extracellular space] => ADP [cytosol] + Fe2+ [cytosol] + H+ [cytosol] + Phosphate [cytosol]
   Genes: WP_042047400.1

17. D-fructose transport via PEP:Pyr PTS
   Phosphoenolpyruvate [cytosol] + D-Fructose [extracellular space] => D-Fructose 1-phosphate [cytosol] + Pyruvate [cytosol]
   Genes: WP_042045433.1 or WP_042046685.1 or (WP_042047379.1 and WP_042047381.1) or (WP_042046664.1 and WP_042046667.1 and WP_042047379.1 and WP_042047381.1)

18. Fumarate reversible transport via symport
   Fumarate [extracellular space] + H+ [extracellular space] <=> Fumarate [cytosol] + H+ [cytosol]
   Genes: WP_042048622.1

19. D-galactose transport via ABC system, EC 3.6.3.17
   ATP [cytosol] + H2O [cytosol] + D-Galactose [extracellular space] => ADP [cytosol] + D-Galactose [cytosol] + H+ [cytosol] + Phosphate [cytosol]
   Genes: WP_042048034.1 and WP_042048036.1 and WP_042048037.1

20. D-glucose transport via PEP:Pyr PTS
   Phosphoenolpyruvate [cytosol] + D-Glucose [extracellular space] => D-Glucose 6-phosphate [cytosol] + Pyruvate [cytosol]
   Genes: WP_042046664.1 and WP_042046667.1 and WP_042046669.1 and WP_042048103.1

21. D-glucuronate transport via proton symport, reversible
   D-Glucuronate [extracellular space] + H+ [extracellular space] <=> D-Glucuronate [cytosol] + H+ [cytosol]

22. L-glutamate transport via ABC system, EC 3.6.3.21
   ATP [cytosol] + H2O [cytosol] + L-Glutamate [extracellular space] => ADP [cytosol] + L-Glutamate [cytosol] + H+ [cytosol] + Phosphate [cytosol]
   Genes: WP_042048348.1 and WP_042048349.1

23. L glutamate transport via proton symport  reversible
   L-Glutamate [extracellular space] + H+ [extracellular space] <=> L-Glutamate [cytosol] + H+ [cytosol]
   Genes: WP_042046201.1 or WP_042048622.1

24. Na+/glutamate symport
   L-Glutamate [extracellular space] + Sodium [extracellular space] => L-Glutamate [cytosol] + Sodium [cytosol]
   Genes: WP_042045021.1 or WP_042047153.1 or WP_042048622.1

25. Glycine transport via ABC system
   ATP [cytosol] + H2O [cytosol] + Glycine [periplasm] => ADP [cytosol] + Glycine [cytosol] + H+ [cytosol] + Phosphate [cytosol]
   Genes: WP_042048086.1 and WP_042048087.1 and WP_042048088.1 and WP_084214819.1

26. Glycine betaine transport via proton symport, reversible
   Glycine betaine [extracellular space] + H+ [extracellular space] <=> Glycine betaine [cytosol] + H+ [cytosol]
   Genes: WP_042048918.1

27. Hexadecanoate transport via proton symport
   H+ [extracellular space] + Hexadecanoate (n-C16:0) [extracellular space] => H+ [cytosol] + Hexadecanoate (n-C16:0) [cytosol]
   Genes: WP_042045185.1

28. Hexadecanoate transport via proton symport
   H+ [periplasm] + Hexadecanoate (n-C16:0) [periplasm] => H+ [cytosol] + Hexadecanoate (n-C16:0) [cytosol]
   Genes: WP_042045185.1

29. Mercury transport
   Hg2+ [extracellular space] <=> Hg2+ [cytosol]

30. L histidine reversible transport via proton symport
   H+ [extracellular space] + L-Histidine [extracellular space] <=> H+ [cytosol] + L-Histidine [cytosol]
   Genes: WP_042047417.1

31. Ydroxyphenylacetate transport in via proton symporter
   H+ [extracellular space] + 4-Hydroxyphenylacetate [extracellular space] <=> H+ [cytosol] + 4-Hydroxyphenylacetate [cytosol]

32. Hydroquinone transport inout via proton symport
   H+ [extracellular space] + Hydroquinone [extracellular space] <=> H+ [cytosol] + Hydroquinone [cytosol]

33. L-isoleucine transport via ABC system
   ATP [cytosol] + H2O [cytosol] + L-Isoleucine [extracellular space] => ADP [cytosol] + H+ [cytosol] + L-Isoleucine [cytosol] + Phosphate [cytosol]
   Genes: WP_042044911.1 and WP_042044912.1 and WP_042044913.1 and WP_042044914.1 and WP_042044918.1

34. L isoleucine reversible transport via proton symport
   H+ [extracellular space] + L-Isoleucine [extracellular space] <=> H+ [cytosol] + L-Isoleucine [cytosol]
   Genes: WP_042045934.1

35. Inositol transport in via proton symport
   H+ [extracellular space] + Myo-Inositol [extracellular space] <=> H+ [cytosol] + Myo-Inositol [cytosol]

36. Lactose transport via PEP:Pyr PTS
   Phosphoenolpyruvate [cytosol] + Lactose [extracellular space] => Pyruvate [cytosol] + Lactose-6-phosphate [cytosol]

37. L-leucine transport via ABC system
   ATP [cytosol] + H2O [cytosol] + L-Leucine [extracellular space] => ADP [cytosol] + H+ [cytosol] + L-Leucine [cytosol] + Phosphate [cytosol]
   Genes: WP_042044911.1 and WP_042044912.1 and WP_042044913.1 and WP_042044914.1 and WP_042044918.1

38. L leucine reversible transport via proton symport
   H+ [extracellular space] + L-Leucine [extracellular space] <=> H+ [cytosol] + L-Leucine [cytosol]
   Genes: WP_042045934.1

39. L-leucine transport in via sodium symport
   L-Leucine [periplasm] + Sodium [periplasm] <=> L-Leucine [cytosol] + Sodium [cytosol]
   Genes: WP_042045934.1

40. L lysine transport out via proton antiport reversible
   L-Lysine [cytosol] + H+ [extracellular space] => H+ [cytosol] + L-Lysine [extracellular space]
   Genes: WP_042048149.1

41. Malate HNa lactate antiporter
   L-Lactate [cytosol] + Sodium [cytosol] + 2 H+ [extracellular space] + L-Malate [extracellular space] => 2 H+ [cytosol] + L-Malate [cytosol] + L-Lactate [extracellular space] + Sodium [extracellular space]
   Genes: WP_042046183.1

42. L malate reversible transport via proton symport
   H+ [extracellular space] + L-Malate [extracellular space] <=> H+ [cytosol] + L-Malate [cytosol]
   Genes: WP_042048622.1

43. Maltose transport via ABC system, EC 3.6.3.19
   ATP [cytosol] + H2O [cytosol] + Maltose [extracellular space] => ADP [cytosol] + H+ [cytosol] + Maltose [cytosol] + Phosphate [cytosol]
   Genes: (WP_042049052.1 and WP_042049053.1 and WP_042049054.1) or (WP_042047816.1 and WP_042047817.1 and WP_042047818.1 and WP_042048101.1 and WP_042049056.1)

44. Maltohexaose transport via ABC system
   ATP [cytosol] + H2O [cytosol] + Maltohexaose [extracellular space] => ADP [cytosol] + H+ [cytosol] + Maltohexaose [cytosol] + Phosphate [cytosol]
   Genes: WP_042047816.1 and WP_042047817.1 and WP_042047818.1 and WP_042048101.1 and WP_042049056.1

45. Maltotriose transport via ABC system, EC 3.6.3
   ATP [cytosol] + H2O [cytosol] + Maltotriose [extracellular space] => ADP [cytosol] + H+ [cytosol] + Maltotriose [cytosol] + Phosphate [cytosol]
   Genes: WP_042047816.1 and WP_042047817.1 and WP_042047818.1 and WP_042048101.1 and WP_042049056.1

46. D-mannose transport via PEP:Pyr PTS
   Phosphoenolpyruvate [cytosol] + D-Mannose [extracellular space] => D-Mannose 6-phosphate [cytosol] + Pyruvate [cytosol]
   Genes: WP_042046685.1

47. L-methionine transport via ABC system
   ATP [cytosol] + H2O [cytosol] + L-Methionine [extracellular space] => ADP [cytosol] + H+ [cytosol] + L-Methionine [cytosol] + Phosphate [cytosol]
   Genes: WP_042046402.1 and WP_042046403.1 and WP_042046405.1

48. Magnesium transport in/out via permease (no H+)
   Magnesium [extracellular space] => Magnesium [cytosol]
   Genes: WP_042048003.1 or WP_042048046.1

49. NADH: quinone oxidoreductas, NQR-type
   4 H+ [cytosol] + Sodium [cytosol] + Nicotinamide adenine dinucleotide - reduced [cytosol] + Ubiquinone-8 [cytosol] => Nicotinamide adenine dinucleotide [cytosol] + Ubiquinol-8 [cytosol] + 3 H+ [periplasm] + Sodium [periplasm]
   Genes: WP_042045123.1 and WP_042045124.1 and WP_042045125.1 and WP_042045126.1 and WP_042045127.1 and WP_042045129.1

50. Sodium proton antiporter (H:NA is 2)
   Sodium [cytosol] + 2 H+ [extracellular space] => 2 H+ [cytosol] + Sodium [extracellular space]
   Genes: WP_042048523.1

51. Nitrite transport in via proton symport, reversible
   H+ [extracellular space] + Nitrite [extracellular space] <=> H+ [cytosol] + Nitrite [cytosol]
   Genes: WP_042048048.1

52. Octadecanoate transport via proton symport
   H+ [extracellular space] + Octadecanoate (n-C18:0) [extracellular space] => H+ [cytosol] + Octadecanoate (n-C18:0) [cytosol]
   Genes: WP_042045185.1

53. Octadecanoate transport via proton symport
   H+ [periplasm] + Octadecanoate (n-C18:0) [periplasm] => H+ [cytosol] + Octadecanoate (n-C18:0) [cytosol]
   Genes: WP_042045820.1

54. Octadecenoate transport via proton symport
   H+ [periplasm] + Octadecenoate (n-C18:1) [periplasm] => H+ [cytosol] + Octadecenoate (n-C18:1) [cytosol]
   Genes: WP_042045820.1

55. L phenylalanine reversible transport via proton symport
   H+ [extracellular space] + L-Phenylalanine [extracellular space] <=> H+ [cytosol] + L-Phenylalanine [cytosol]
   Genes: WP_042047417.1

56. Phosphate transport in/out via three Na+ symporter
   3 Sodium [extracellular space] + Phosphate [extracellular space] => 3 Sodium [cytosol] + Phosphate [cytosol]
   Genes: WP_042046695.1

57. L-proline transport via ABC system
   ATP [cytosol] + H2O [cytosol] + L-Proline [extracellular space] => ADP [cytosol] + H+ [cytosol] + Phosphate [cytosol] + L-Proline [cytosol]
   Genes: WP_042048725.1 and WP_042048726.1 and WP_084214859.1

58. Putrescine transport via ABC system, EC 3.6.3.31
   ATP [cytosol] + H2O [cytosol] + Putrescine [extracellular space] => ADP [cytosol] + H+ [cytosol] + Phosphate [cytosol] + Putrescine [cytosol]
   Genes: WP_042045227.1 and WP_042045228.1 and WP_042045230.1 and WP_084214691.1

59. Agmatine/putrescine antiporter (periplasm)
   Putrescine [cytosol] + Agmatine [periplasm] <=> Agmatine [cytosol] + Putrescine [periplasm]

60. Raffinose transport in via proton symport
   H+ [extracellular space] + Raffinose [extracellular space] => H+ [cytosol] + Raffinose [cytosol]

61. D-ribose transport via ABC system, EC 3.6.3.17
   ATP [cytosol] + H2O [cytosol] + D-Ribose [extracellular space] => ADP [cytosol] + H+ [cytosol] + Phosphate [cytosol] + D-Ribose [cytosol]
   Genes: WP_042045233.1 and WP_042045234.1 and WP_042045235.1 and WP_042045236.1

62. Ferredoxin:NAD oxidoreductase ( 2 protons traslocation)
   3 H+ [cytosol] + Nicotinamide adenine dinucleotide [cytosol] + Ferredoxin (reduced form 4:2) [cytosol] => Nicotinamide adenine dinucleotide - reduced [cytosol] + 2 H+ [extracellular space] + Ferredoxin (oxidized form 4:2) [cytosol]
   Genes: WP_042048150.1 and WP_042048151.1 and WP_042048152.1 and WP_042048153.1 and WP_042048154.1 and WP_084214822.1

63. L serine reversible transport via proton symport
   H+ [extracellular space] + L-Serine [extracellular space] <=> H+ [cytosol] + L-Serine [cytosol]
   Genes: WP_042048134.1

64. Spermidine transport via ABC system, EC 3.6.3.31
   ATP [cytosol] + H2O [cytosol] + Spermidine [extracellular space] => ADP [cytosol] + H+ [cytosol] + Phosphate [cytosol] + Spermidine [cytosol]
   Genes: WP_042045227.1 and WP_042045228.1 and WP_042045230.1 and WP_084214691.1

65. Sulfur diffusion
   Sulfur [extracellular space] <=> Sulfur [cytosol]
   Genes: none (spontaneous)

66. Succinate efflux via proton symport
   H+ [cytosol] + Succinate [cytosol] => H+ [extracellular space] + Succinate [extracellular space]
   Genes: WP_042045193.1

67. Sulfate transport via ABC system, EC 3.6.3.25
   ATP [cytosol] + H2O [cytosol] + Sulfate [extracellular space] => ADP [cytosol] + H+ [cytosol] + Phosphate [cytosol] + Sulfate [cytosol]
   Genes: WP_042044532.1

68. Thiamine transport via ABC system
   ATP [cytosol] + H2O [cytosol] + Thiamin [extracellular space] => ADP [cytosol] + H+ [cytosol] + Phosphate [cytosol] + Thiamin [cytosol]
   Genes: WP_042048765.1 and WP_042048766.1 and WP_042048783.1

69. Thymidine transport in via proton symport
   H+ [extracellular space] + Thymidine [extracellular space] => H+ [cytosol] + Thymidine [cytosol]
   Genes: WP_042046166.1 or WP_042048985.1

70. L threonine reversible transport via proton symport
   H+ [extracellular space] + L-Threonine [extracellular space] <=> H+ [cytosol] + L-Threonine [cytosol]
   Genes: WP_042044988.1

71. Trehalose transport via PEP:Pyr PTS, EC 2.7.1.69
   Phosphoenolpyruvate [cytosol] + Trehalose [extracellular space] => Pyruvate [cytosol] + Alpha,alpha'-Trehalose 6-phosphate [cytosol]
   Genes: WP_042046664.1 and WP_042046667.1 and WP_042046669.1 and WP_042046863.1

72. L tryptophan reversible transport via proton symport
   H+ [extracellular space] + L-Tryptophan [extracellular space] <=> H+ [cytosol] + L-Tryptophan [cytosol]
   Genes: WP_042044899.1 or WP_042047417.1

73. Thiosulfate transport via ABC system, EC 3.6.3.25
   ATP [cytosol] + H2O [cytosol] + Thiosulfate [extracellular space] => ADP [cytosol] + H+ [cytosol] + Phosphate [cytosol] + Thiosulfate [cytosol]
   Genes: WP_042044532.1

74. Tetradecanoate transport via proton symport
   H+ [extracellular space] + Tetradecanoate (n-C14:0) [extracellular space] => H+ [cytosol] + Tetradecanoate (n-C14:0) [cytosol]
   Genes: WP_042045185.1

75. L tyrosine reversible transport via proton symport
   H+ [extracellular space] + L-Tyrosine [extracellular space] <=> H+ [cytosol] + L-Tyrosine [cytosol]
   Genes: WP_042047383.1 or WP_042047417.1

76. Uracil transport in via proton symport
   H+ [extracellular space] + Uracil [extracellular space] => H+ [cytosol] + Uracil [cytosol]
   Genes: WP_042046105.1

77. Urate permease
   H+ [extracellular space] + Urate [extracellular space] <=> H+ [cytosol] + Urate [cytosol]

78. L-valine transport via ABC system
   ATP [cytosol] + H2O [cytosol] + L-Valine [extracellular space] => ADP [cytosol] + H+ [cytosol] + Phosphate [cytosol] + L-Valine [cytosol]
   Genes: WP_042044911.1 and WP_042044912.1 and WP_042044913.1 and WP_042044914.1 and WP_042044918.1

79. L valine reversible transport via proton symport
   H+ [extracellular space] + L-Valine [extracellular space] <=> H+ [cytosol] + L-Valine [cytosol]
   Genes: WP_042045934.1

80. Zinc transport out via antiport
   Zinc [cytosol] + H+ [extracellular space] + Potassium [extracellular space] => H+ [cytosol] + Potassium [cytosol] + Zinc [extracellular space]
   Genes: WP_042045985.1

81. Formate transport in via proton symport
   Formate [extracellular space] + H+ [extracellular space] => Formate [cytosol] + H+ [cytosol]
   Genes: WP_042045617.1

82. Formate transport via diffusion
   Formate [cytosol] => Formate [extracellular space]
   Genes: WP_042045617.1

Subsystem: Transport